Hypericibacter-adhaerens (paromita98/RECONSTRUCTION-OF-GENOME-SCALE-METABOLIC-MODEL): L-tryptophan degradation X (mammalian, via tryptamine)
Organism: Hypericibacter adhaerens
42 reactions and 39 genes.

reaction | equation | compartment | EC | gene rule | PMID
rxn00196_c0: 2,5-dioxopentanoate:NADP+ 5-oxidoreductase | H2O + NADP + 2,5-Dioxopentanoate <=> 2 H+ + 2-Oxoglutarate + NADPH | cytosol | 1.2.1.3, 1.1.1.70 | NZ_CP042582_1_1089426_1090826 or NZ_CP042582_1_1453657_1452206 or NZ_CP042582_1_1991467_1992936 or NZ_CP042582_1_2425901_2427379 or NZ_CP042582_1_2951513_2950020 or NZ_CP042582_1_2965611_2967056 or NZ_CP042582_1_3060313_3058838 or NZ_CP042582_1_3361467_3360052 or NZ_CP042582_1_4032041_4030596 or NZ_CP042582_1_4076537_4075089 or NZ_CP042582_1_4664060_4662630 or NZ_CP042582_1_5062101_5063570 or NZ_CP042582_1_5118402_5119871 or NZ_CP042582_1_5321952_5320549 or NZ_CP042582_1_5355824_5357293 or NZ_CP042582_1_714560_713142 or NZ_CP042582_1_716219_714801 or NZ_CP042582_1_722173_720722 or NZ_CP042582_1_957143_958567 | -
rxn00506_c0: Acetaldehyde:NAD+ oxidoreductase | H2O + NAD + Acetaldehyde => 2 H+ + NADH + Acetate | cytosol | 1.2.1.5 | NZ_CP042582_1_1089426_1090826 or NZ_CP042582_1_1453657_1452206 or NZ_CP042582_1_1991479_1992948 or NZ_CP042582_1_2425901_2427379 or NZ_CP042582_1_2951513_2950020 or NZ_CP042582_1_2965782_2967065 or NZ_CP042582_1_3060313_3058838 or NZ_CP042582_1_3361473_3360076 or NZ_CP042582_1_4032050_4030602 or NZ_CP042582_1_4076537_4075089 or NZ_CP042582_1_5062101_5063570 or NZ_CP042582_1_5118414_5119880 or NZ_CP042582_1_5355824_5357293 or NZ_CP042582_1_714560_713142 or NZ_CP042582_1_716219_714801 or NZ_CP042582_1_722167_720719 or NZ_CP042582_1_957101_958552 | -
rxn00653_c0: 3-aminopropanal:NAD+ oxidoreductase | 2 H+ + NADH + beta-Alanine <=> H2O + NAD + 3-Aminopropanal | cytosol | 1.2.1.5 | NZ_CP042582_1_1089426_1090826 or NZ_CP042582_1_1453657_1452206 or NZ_CP042582_1_1991479_1992948 or NZ_CP042582_1_2425901_2427379 or NZ_CP042582_1_2951513_2950020 or NZ_CP042582_1_2965602_2967047 or NZ_CP042582_1_3060313_3058838 or NZ_CP042582_1_3361473_3360076 or NZ_CP042582_1_4032050_4030602 or NZ_CP042582_1_4076537_4075089 or NZ_CP042582_1_5062101_5063570 or NZ_CP042582_1_5118402_5119871 or NZ_CP042582_1_5355824_5357293 or NZ_CP042582_1_714560_713142 or NZ_CP042582_1_716219_714801 or NZ_CP042582_1_722167_720719 or NZ_CP042582_1_957101_958552 | -
rxn01286_c0: D-Glyceraldehyde:NAD+ oxidoreductase | H2O + NAD + D-Glyceraldehyde => 2 H+ + NADH + Glycerate | cytosol | 1.2.1.3, 1.1.1.70 | NZ_CP042582_1_1089426_1090826 or NZ_CP042582_1_1453657_1452206 or NZ_CP042582_1_1991488_1992942 or NZ_CP042582_1_2425901_2427379 or NZ_CP042582_1_2951513_2950020 or NZ_CP042582_1_2965602_2967047 or NZ_CP042582_1_3060313_3058838 or NZ_CP042582_1_3361467_3360052 or NZ_CP042582_1_4032050_4030602 or NZ_CP042582_1_4076537_4075089 or NZ_CP042582_1_5062143_5063585 or NZ_CP042582_1_5118402_5119871 or NZ_CP042582_1_5355824_5357293 or NZ_CP042582_1_714560_713142 or NZ_CP042582_1_716219_714801 or NZ_CP042582_1_722218_720725 or NZ_CP042582_1_957143_958567 | -
rxn01459_c0: 4-Aminobutyraldehyde:NAD+ oxidoreductase | H2O + NADP + 4-Aminobutanal => 2 H+ + NADPH + GABA | cytosol | 1.2.1.3, 1.1.1.70 | NZ_CP042582_1_1089426_1090826 or NZ_CP042582_1_1453657_1452206 or NZ_CP042582_1_1991488_1992942 or NZ_CP042582_1_2425901_2427379 or NZ_CP042582_1_2951513_2950020 or NZ_CP042582_1_2965602_2967047 or NZ_CP042582_1_3060313_3058838 or NZ_CP042582_1_3361467_3360052 or NZ_CP042582_1_4032050_4030602 or NZ_CP042582_1_4076537_4075089 or NZ_CP042582_1_5062143_5063585 or NZ_CP042582_1_5118402_5119871 or NZ_CP042582_1_5355824_5357293 or NZ_CP042582_1_714560_713142 or NZ_CP042582_1_716219_714801 or NZ_CP042582_1_722218_720725 or NZ_CP042582_1_957143_958567 | -
rxn01564_c0: Tryptamine:oxygen oxidoreductase(deaminating)(flavin-containing) | H2O + O2 + Tryptamine => H2O2 + NH3 + Indoleacetaldehyde | cytosol | 1.4.3.4, 1.4.3.9 | - | -
rxn01937_c0: Indole-3-acetaldehyde:NAD+ oxidoreductase | H2O + NAD + Indoleacetaldehyde <=> 2 H+ + NADH + Indoleacetate | cytosol | 1.2.1.3, 1.1.1.70 | NZ_CP042582_1_1089426_1090826 or NZ_CP042582_1_1453657_1452206 or NZ_CP042582_1_1991488_1992942 or NZ_CP042582_1_2425901_2427379 or NZ_CP042582_1_2951513_2950020 or NZ_CP042582_1_2965602_2967047 or NZ_CP042582_1_3060313_3058838 or NZ_CP042582_1_3361467_3360052 or NZ_CP042582_1_4032050_4030602 or NZ_CP042582_1_4076537_4075089 or NZ_CP042582_1_5062143_5063585 or NZ_CP042582_1_5118402_5119871 or NZ_CP042582_1_5355824_5357293 or NZ_CP042582_1_714560_713142 or NZ_CP042582_1_716219_714801 or NZ_CP042582_1_722218_720725 or NZ_CP042582_1_957143_958567 | -
rxn01939_c0: indole-3-ethanol:NADP+ oxidoreductase | NADP + Tryptophol <=> H+ + NADPH + Indoleacetaldehyde | cytosol | 1.1.1.2 | NZ_CP042582_1_2697268_2696261 | -
rxn01715_c0: Tyramine:oxygen oxidoreductase(deaminating)(flavin-containing) | H2O + O2 + Tyramine => H2O2 + NH3 + 4-Hydroxyphenylacetaldehyde | cytosol | 1.4.3.4, 1.4.3.9 | - | -
rxn01833_c0: Aminoacetone:oxygen oxidoreductase(deaminating)(flavin-containing) | H2O + O2 + Aminoacetone => H2O2 + NH3 + 2-Oxopropanal | cytosol | 1.4.3.4, 1.4.3.9 | - | -
rxn01836_c0: 4-[(1R)-2-Amino-1-hydroxyethyl]-1,2-benzenediol:oxygen oxidoreductase(deaminating)(flavin-containing) | H2O + O2 + Arterenol => H2O2 + NH3 + 3,4-Dihydroxymandelaldehyde | cytosol | 1.4.3.4, 1.4.3.9 | - | -
rxn03335_c0: 3,4-Dihydroxymandelaldehyde:NAD+ oxidoreductase | H2O + NAD + 3,4-Dihydroxymandelaldehyde <=> 2 H+ + NADH + Dihydroxymandelic acid | cytosol | 1.2.1.5 | NZ_CP042582_1_1089426_1090826 or NZ_CP042582_1_1453657_1452206 or NZ_CP042582_1_1991479_1992948 or NZ_CP042582_1_2425901_2427379 or NZ_CP042582_1_2951513_2950020 or NZ_CP042582_1_2965782_2967065 or NZ_CP042582_1_3060313_3058838 or NZ_CP042582_1_3361473_3360076 or NZ_CP042582_1_4032050_4030602 or NZ_CP042582_1_4076537_4075089 or NZ_CP042582_1_5062101_5063570 or NZ_CP042582_1_5118414_5119880 or NZ_CP042582_1_5355824_5357293 or NZ_CP042582_1_714560_713142 or NZ_CP042582_1_716219_714801 or NZ_CP042582_1_722167_720719 or NZ_CP042582_1_957101_958552 | -
rxn01851_c0: 4-aminobutanal:NAD+ 1-oxidoreductase | H2O + NAD + 4-Aminobutanal => 2 H+ + NADH + GABA | cytosol | 1.2.1.3, 1.1.1.70 | NZ_CP042582_1_1089426_1090826 or NZ_CP042582_1_1453657_1452206 or NZ_CP042582_1_1991488_1992942 or NZ_CP042582_1_2425901_2427379 or NZ_CP042582_1_2951513_2950020 or NZ_CP042582_1_2965602_2967047 or NZ_CP042582_1_3060313_3058838 or NZ_CP042582_1_3361467_3360052 or NZ_CP042582_1_4032050_4030602 or NZ_CP042582_1_4076537_4075089 or NZ_CP042582_1_5062143_5063585 or NZ_CP042582_1_5118402_5119871 or NZ_CP042582_1_5355824_5357293 or NZ_CP042582_1_714560_713142 or NZ_CP042582_1_716219_714801 or NZ_CP042582_1_722173_720722 or NZ_CP042582_1_957143_958567 | -
rxn01903_c0: Phenethylamine:oxygen oxidoreductase (deaminating) | H2O + O2 + Phenethylamine => H2O2 + NH3 + alpha-Tolualdehyde | cytosol | 1.4.3.4, 1.4.3.9 | - | -
rxn02081_c0: 5-Hydroxytryptamine:oxygen oxidoreductase(deaminating)(flavin-containing) | H2O + O2 + Serotonin => H2O2 + NH3 + 5-Hydroxyindoleacetaldehyde | cytosol | 1.4.3.4, 1.4.3.9 | - | -
rxn03354_c0: 5-Hydroxyindoleacetaldehyde:NAD+ oxidoreductase | H2O + NAD + 5-Hydroxyindoleacetaldehyde <=> 2 H+ + NADH + 5-Hydroxyindoleacetate | cytosol | 1.2.1.3, 1.1.1.70 | NZ_CP042582_1_1089426_1090826 or NZ_CP042582_1_1453657_1452206 or NZ_CP042582_1_1991488_1992942 or NZ_CP042582_1_2425901_2427379 or NZ_CP042582_1_2951513_2950020 or NZ_CP042582_1_2965602_2967047 or NZ_CP042582_1_3060313_3058838 or NZ_CP042582_1_3361467_3360052 or NZ_CP042582_1_4032050_4030602 or NZ_CP042582_1_4076537_4075089 or NZ_CP042582_1_5062143_5063585 or NZ_CP042582_1_5118402_5119871 or NZ_CP042582_1_5355824_5357293 or NZ_CP042582_1_714560_713142 or NZ_CP042582_1_716219_714801 or NZ_CP042582_1_722218_720725 or NZ_CP042582_1_957143_958567 | -
rxn02087_c0: 4-[(1R)-1-Hydroxy-2-(methylamino)ethyl]-1,2-benzenediol:oxygen oxidoreductase(deaminating)(flavin-containing) | H2O + O2 + L-Adrenaline => H2O2 + Methanamine + 3,4-Dihydroxymandelaldehyde | cytosol | 1.4.3.4, 1.4.3.9 | - | -
rxn02106_c0: 2-Propyn-1-al:NAD+ oxidoreductase | H2O + NAD + 2-Propyn-1-al <=> 2 H+ + NADH + Propynoate | cytosol | 1.2.1.3, 1.1.1.70 | NZ_CP042582_1_1089426_1090826 or NZ_CP042582_1_1453657_1452206 or NZ_CP042582_1_1991488_1992942 or NZ_CP042582_1_2425901_2427379 or NZ_CP042582_1_2951513_2950020 or NZ_CP042582_1_2965602_2967047 or NZ_CP042582_1_3060313_3058838 or NZ_CP042582_1_3361467_3360052 or NZ_CP042582_1_4032050_4030602 or NZ_CP042582_1_4076537_4075089 or NZ_CP042582_1_5062143_5063585 or NZ_CP042582_1_5118402_5119871 or NZ_CP042582_1_5355824_5357293 or NZ_CP042582_1_714560_713142 or NZ_CP042582_1_716219_714801 or NZ_CP042582_1_722218_720725 or NZ_CP042582_1_957143_958567 | -
rxn02122_c0: D-Glucuronolactone:NAD+ oxidoreductase | 2 H2O + NAD + Glucurone => 3 H+ + NADH + D-Glucarate | cytosol | 1.2.1.3, 1.1.1.70 | NZ_CP042582_1_1089426_1090826 or NZ_CP042582_1_1453657_1452206 or NZ_CP042582_1_1991488_1992942 or NZ_CP042582_1_2425901_2427379 or NZ_CP042582_1_2951513_2950020 or NZ_CP042582_1_2965602_2967047 or NZ_CP042582_1_3060313_3058838 or NZ_CP042582_1_3361467_3360052 or NZ_CP042582_1_4032050_4030602 or NZ_CP042582_1_4076537_4075089 or NZ_CP042582_1_5062143_5063585 or NZ_CP042582_1_5118402_5119871 or NZ_CP042582_1_5355824_5357293 or NZ_CP042582_1_714560_713142 or NZ_CP042582_1_716219_714801 or NZ_CP042582_1_722218_720725 or NZ_CP042582_1_957143_958567 | -
rxn02350_c0: 4-Trimethylammoniobutanal:NAD+ 1-oxidoreductase | H2O + NAD + 4-Trimethylammoniobutanal <=> 2 H+ + NADH + gamma-butyrobetaine | cytosol | 1.2.1.3, 1.1.1.70 | NZ_CP042582_1_1089426_1090826 or NZ_CP042582_1_1453657_1452206 or NZ_CP042582_1_1991479_1992948 or NZ_CP042582_1_2425901_2427379 or NZ_CP042582_1_2951513_2950020 or NZ_CP042582_1_2965629_2967080 or NZ_CP042582_1_3060313_3058838 or NZ_CP042582_1_3361467_3360052 or NZ_CP042582_1_4032008_4030599 or NZ_CP042582_1_4076537_4075089 or NZ_CP042582_1_4664108_4662582 or NZ_CP042582_1_5062143_5063585 or NZ_CP042582_1_5118414_5119880 or NZ_CP042582_1_5321901_5320552 or NZ_CP042582_1_5355824_5357293 or NZ_CP042582_1_714560_713142 or NZ_CP042582_1_716219_714801 or NZ_CP042582_1_722155_720719 or NZ_CP042582_1_957143_958567 | -
rxn02729_c0: (S)-Methylmalonate semialdehyde:NAD+ oxidoreductase | H2O + NAD + 3-Oxo-2-methylpropanoate <=> 2 H+ + NADH + Methylmalonate | cytosol | 1.2.1.3, 1.1.1.70 | NZ_CP042582_1_1089426_1090826 or NZ_CP042582_1_1453657_1452206 or NZ_CP042582_1_1991488_1992942 or NZ_CP042582_1_2425901_2427379 or NZ_CP042582_1_2951513_2950020 or NZ_CP042582_1_2965602_2967047 or NZ_CP042582_1_3060313_3058838 or NZ_CP042582_1_3361467_3360052 or NZ_CP042582_1_4032050_4030602 or NZ_CP042582_1_4076537_4075089 or NZ_CP042582_1_5062143_5063585 or NZ_CP042582_1_5118402_5119871 or NZ_CP042582_1_5355824_5357293 or NZ_CP042582_1_714560_713142 or NZ_CP042582_1_716219_714801 or NZ_CP042582_1_722218_720725 or NZ_CP042582_1_957143_958567 | -
rxn02826_c0: N-Acetylputrescine:oxygen oxidoreductase(deaminating)(flavin-containing) | H2O + O2 + N-Acetylputrescine => H2O2 + NH3 + N4-Acetylaminobutanal | cytosol | 1.4.3.4, 1.4.3.9 | - | -
rxn03423_c0: N4-Acetylaminobutanal:NAD+ oxidoreductase | H2O + NAD + N4-Acetylaminobutanal <=> 2 H+ + NADH + 4-Acetamidobutanoate | cytosol | 1.2.1.3, 1.1.1.70 | NZ_CP042582_1_1089426_1090826 or NZ_CP042582_1_1453657_1452206 or NZ_CP042582_1_1991488_1992942 or NZ_CP042582_1_2425901_2427379 or NZ_CP042582_1_2951513_2950020 or NZ_CP042582_1_2965602_2967047 or NZ_CP042582_1_3060313_3058838 or NZ_CP042582_1_3361467_3360052 or NZ_CP042582_1_4032050_4030602 or NZ_CP042582_1_4076537_4075089 or NZ_CP042582_1_5062143_5063585 or NZ_CP042582_1_5118402_5119871 or NZ_CP042582_1_5355824_5357293 or NZ_CP042582_1_714560_713142 or NZ_CP042582_1_716219_714801 or NZ_CP042582_1_722218_720725 or NZ_CP042582_1_957143_958567 | -
rxn02853_c0: Imidazole acetaldehyde:NAD+ oxidoreductase | H2O + NAD + Imidazole acetaldehyde <=> 2 H+ + NADH + 4-Imidazoleacetate | cytosol | 1.2.1.3, 1.1.1.70 | NZ_CP042582_1_1089426_1090826 or NZ_CP042582_1_1453657_1452206 or NZ_CP042582_1_1991488_1992942 or NZ_CP042582_1_2425901_2427379 or NZ_CP042582_1_2951513_2950020 or NZ_CP042582_1_2965602_2967047 or NZ_CP042582_1_3060313_3058838 or NZ_CP042582_1_3361467_3360052 or NZ_CP042582_1_4032050_4030602 or NZ_CP042582_1_4076537_4075089 or NZ_CP042582_1_5062143_5063585 or NZ_CP042582_1_5118402_5119871 or NZ_CP042582_1_5355824_5357293 or NZ_CP042582_1_714560_713142 or NZ_CP042582_1_716219_714801 or NZ_CP042582_1_722218_720725 or NZ_CP042582_1_957143_958567 | -
rxn02993_c0: 4-(2-Aminoethyl)-1,2-benzenediol:oxygen oxidoreductase(deaminating)(flavin-containing) | H2O + O2 + Dopamine => H2O2 + NH3 + Protocatechuatealdehyde | cytosol | 1.4.3.4, 1.4.3.9 | - | -
rxn02364_c0: 3,4-Dihydroxyphenylacetaldehyde:NAD+ oxidoreductase | H2O + NAD + Protocatechuatealdehyde <=> 2 H+ + NADH + Homoprotocatechuate | cytosol | 1.2.1.29 | NZ_CP042582_1_1089414_1090832 or NZ_CP042582_1_1453657_1452206 or NZ_CP042582_1_1991479_1992948 or NZ_CP042582_1_2425892_2427355 or NZ_CP042582_1_2951513_2950020 or NZ_CP042582_1_2965602_2967047 or NZ_CP042582_1_3060313_3058838 or NZ_CP042582_1_3361473_3360076 or NZ_CP042582_1_4032008_4030599 or NZ_CP042582_1_4076537_4075089 or NZ_CP042582_1_4664084_4662636 or NZ_CP042582_1_5062101_5063570 or NZ_CP042582_1_5118414_5119880 or NZ_CP042582_1_5355824_5357293 or NZ_CP042582_1_714560_713142 or NZ_CP042582_1_716219_714801 or NZ_CP042582_1_722167_720719 or NZ_CP042582_1_957101_958552 | -
rxn03106_c0: 3alpha,7alpha-Dihydroxy-5beta-cholestan-26-al:NAD+ oxidoreductase | H2O + NAD + 3alpha,7alpha-Dihydroxy-5beta-cholestan-26-al <=> 2 H+ + NADH + 3alpha,7alpha-Dihydroxy-5beta-cholestanate | cytosol | 1.2.1.3, 1.1.1.70 | NZ_CP042582_1_1089426_1090826 or NZ_CP042582_1_1453657_1452206 or NZ_CP042582_1_1991488_1992942 or NZ_CP042582_1_2425901_2427379 or NZ_CP042582_1_2951513_2950020 or NZ_CP042582_1_2965602_2967047 or NZ_CP042582_1_3060313_3058838 or NZ_CP042582_1_3361467_3360052 or NZ_CP042582_1_4032050_4030602 or NZ_CP042582_1_4076537_4075089 or NZ_CP042582_1_5062143_5063585 or NZ_CP042582_1_5118402_5119871 or NZ_CP042582_1_5355824_5357293 or NZ_CP042582_1_714560_713142 or NZ_CP042582_1_716219_714801 or NZ_CP042582_1_722218_720725 or NZ_CP042582_1_957143_958567 | -
rxn03195_c0: N-Methylhistamine:oxygen oxidoreductase (deaminating) (copper-containing) | H2O + O2 + 3-Methylhistamine => H2O2 + NH3 + Methylimidazoleacetaldehyde | cytosol | 1.4.3.4, 1.4.3.9 | - | -
rxn03342_c0: 3-Methoxytyramine:oxygen oxidoreductase (deaminating) (copper-containing) | H2O + O2 + 3-Methoxytyramine => H2O2 + NH3 + 3-Methoxy-4-hydroxyphenylacetaldehyde | cytosol | 1.4.3.4, 1.4.3.9 | - | -
rxn03345_c0: L-Normetanephrine:oxygen oxidoreductase (deaminating) (copper-containing) | H2O + O2 + L-Normetanephrine => H2O2 + NH3 + 3-Methoxy-4-hydroxyphenylglycolaldehyde | cytosol | 1.4.3.4, 1.4.3.9 | - | -
rxn03343_c0: 3-Methoxy-4-hydroxyphenylglycolaldehyde:NAD+ oxidoreductase | H2O + NAD + 3-Methoxy-4-hydroxyphenylglycolaldehyde <=> 2 H+ + NADH + Vanillylmandelic acid | cytosol | 1.2.1.5 | NZ_CP042582_1_1089426_1090826 or NZ_CP042582_1_1453657_1452206 or NZ_CP042582_1_1991479_1992948 or NZ_CP042582_1_2425901_2427379 or NZ_CP042582_1_2951513_2950020 or NZ_CP042582_1_2965782_2967065 or NZ_CP042582_1_3060313_3058838 or NZ_CP042582_1_3361473_3360076 or NZ_CP042582_1_4032050_4030602 or NZ_CP042582_1_4076537_4075089 or NZ_CP042582_1_5062101_5063570 or NZ_CP042582_1_5118414_5119880 or NZ_CP042582_1_5355824_5357293 or NZ_CP042582_1_714560_713142 or NZ_CP042582_1_716219_714801 or NZ_CP042582_1_722167_720719 or NZ_CP042582_1_957101_958552 | -
rxn03346_c0: L-Metanephrine:oxygen oxidoreductase (deaminating) (flavin-containing) | H2O + O2 + L-Metanephrine => H2O2 + Methanamine + 3-Methoxy-4-hydroxyphenylglycolaldehyde | cytosol | 1.4.3.4, 1.4.3.9 | - | -
rxn03358_c0: 3-Hydroxykynurenamine:oxygen oxidoreductase(deaminating)(flavin-containing) | O2 + 3-Hydroxykynurenamine => H2O2 + NH3 + Quinoline-4,8-diol | cytosol | 1.4.3.4, 1.4.3.9 | - | -
rxn03359_c0: 5-Hydroxykynurenamine:oxygen oxidoreductase(deaminating)(flavin-containing) | O2 + 5-Hydroxykynurenamine => H2O2 + NH3 + Quinoline-4,6-diol | cytosol | 1.4.3.4, 1.4.3.9 | - | -
rxn03598_c0: Chloroacetaldehyde:NAD+ oxidoreductase | H2O + NAD + 2-Chloroethanal <=> 2 H+ + NADH + Chloroacetic acid | cytosol | 1.2.1.3, 1.1.1.70 | NZ_CP042582_1_1089426_1090826 or NZ_CP042582_1_1453657_1452206 or NZ_CP042582_1_1991488_1992942 or NZ_CP042582_1_2425901_2427379 or NZ_CP042582_1_2951513_2950020 or NZ_CP042582_1_2965602_2967047 or NZ_CP042582_1_3060313_3058838 or NZ_CP042582_1_3361467_3360052 or NZ_CP042582_1_4032050_4030602 or NZ_CP042582_1_4076537_4075089 or NZ_CP042582_1_5062143_5063585 or NZ_CP042582_1_5118402_5119871 or NZ_CP042582_1_5355824_5357293 or NZ_CP042582_1_714560_713142 or NZ_CP042582_1_716219_714801 or NZ_CP042582_1_722218_720725 or NZ_CP042582_1_957143_958567 | -
rxn04234_c0: Aldehyde:NAD+ oxidoreductase | H2O + NAD + Perillaldehyde <=> 2 H+ + NADH + Perillic acid | cytosol | 1.2.1.3, 1.1.1.70 | NZ_CP042582_1_1089426_1090826 or NZ_CP042582_1_1453657_1452206 or NZ_CP042582_1_1991488_1992942 or NZ_CP042582_1_2425901_2427379 or NZ_CP042582_1_2951513_2950020 or NZ_CP042582_1_2965602_2967047 or NZ_CP042582_1_3060313_3058838 or NZ_CP042582_1_3361467_3360052 or NZ_CP042582_1_4032050_4030602 or NZ_CP042582_1_4076537_4075089 or NZ_CP042582_1_5062143_5063585 or NZ_CP042582_1_5118402_5119871 or NZ_CP042582_1_5355824_5357293 or NZ_CP042582_1_714560_713142 or NZ_CP042582_1_716219_714801 or NZ_CP042582_1_722218_720725 or NZ_CP042582_1_957143_958567 | -
rxn09975_c0: 1-octanal dehydrogenase (NAD+) | H2O + NAD + octanal <=> 2 H+ + NADH + octanoate | cytosol | 1.2.1.3, 1.1.1.70 | NZ_CP042582_1_1089426_1090826 or NZ_CP042582_1_1453657_1452206 or NZ_CP042582_1_1991488_1992942 or NZ_CP042582_1_2425901_2427379 or NZ_CP042582_1_2951513_2950020 or NZ_CP042582_1_2965602_2967047 or NZ_CP042582_1_3060313_3058838 or NZ_CP042582_1_3361467_3360052 or NZ_CP042582_1_4032050_4030602 or NZ_CP042582_1_4076537_4075089 or NZ_CP042582_1_5062143_5063585 or NZ_CP042582_1_5118402_5119871 or NZ_CP042582_1_5355824_5357293 or NZ_CP042582_1_714560_713142 or NZ_CP042582_1_716219_714801 or NZ_CP042582_1_722218_720725 or NZ_CP042582_1_957143_958567 | -
rxn19124_c0: fatty aldehyde dehydrogenase | H2O + NAD + 1-Octanal <=> 2 H+ + NADH + octanoate | cytosol | 1.2.1.3, 1.1.1.70 | NZ_CP042582_1_1089426_1090826 or NZ_CP042582_1_1453657_1452206 or NZ_CP042582_1_1991488_1992942 or NZ_CP042582_1_2425901_2427379 or NZ_CP042582_1_2951513_2950020 or NZ_CP042582_1_2965602_2967047 or NZ_CP042582_1_3060313_3058838 or NZ_CP042582_1_3361467_3360052 or NZ_CP042582_1_4032050_4030602 or NZ_CP042582_1_4076537_4075089 or NZ_CP042582_1_5062143_5063585 or NZ_CP042582_1_5118402_5119871 or NZ_CP042582_1_5355824_5357293 or NZ_CP042582_1_714560_713142 or NZ_CP042582_1_716219_714801 or NZ_CP042582_1_722218_720725 or NZ_CP042582_1_957143_958567 | -
rxn11875_c0: didemethylcitalopram:oxygen oxidoreductase(deaminating)(flavin-containing) | H2O + O2 + Didemethylcitalopram => H2O2 + NH3 + Citalopram aldehyde | cytosol | 1.4.3.4, 1.4.3.9 | - | -
rxn12038_c0: Citalopram:oxygen oxidoreductase(deaminating)(flavin-containing) | H2O + O2 + Citalopram => H2O2 + (CH3)2NH + Citalopram aldehyde | cytosol | 1.4.3.4, 1.4.3.9 | - | -
rxn12039_c0: Demethylcitalopram:oxygen oxidoreductase(deaminating)(flavin-containing) | H2O + O2 + Demethylcitalopram => H2O2 + Methanamine + Citalopram aldehyde | cytosol | 1.4.3.4, 1.4.3.9 | - | -
rxn33160_c0: 3-Butyn-1-al:NAD+ oxidoreductase | H2O + NAD + 3-Butyn-1-al <=> 2 H+ + NADH + 3-Butynoate | cytosol | 1.2.1.3, 1.1.1.70 | NZ_CP042582_1_1089426_1090826 or NZ_CP042582_1_1453657_1452206 or NZ_CP042582_1_1991488_1992942 or NZ_CP042582_1_2425901_2427379 or NZ_CP042582_1_2951513_2950020 or NZ_CP042582_1_2965602_2967047 or NZ_CP042582_1_3060313_3058838 or NZ_CP042582_1_3361467_3360052 or NZ_CP042582_1_4032050_4030602 or NZ_CP042582_1_4076537_4075089 or NZ_CP042582_1_5062143_5063585 or NZ_CP042582_1_5118402_5119871 or NZ_CP042582_1_5355824_5357293 or NZ_CP042582_1_714560_713142 or NZ_CP042582_1_716219_714801 or NZ_CP042582_1_722218_720725 or NZ_CP042582_1_957143_958567 | -

Genes: NZ_CP042582_1_1089426_1090826, NZ_CP042582_1_1453657_1452206, NZ_CP042582_1_1991467_1992936, NZ_CP042582_1_2425901_2427379, NZ_CP042582_1_2951513_2950020, NZ_CP042582_1_2965611_2967056, NZ_CP042582_1_3060313_3058838, NZ_CP042582_1_3361467_3360052, NZ_CP042582_1_4032041_4030596, NZ_CP042582_1_4076537_4075089, NZ_CP042582_1_4664060_4662630, NZ_CP042582_1_5062101_5063570, NZ_CP042582_1_5118402_5119871, NZ_CP042582_1_5321952_5320549, NZ_CP042582_1_5355824_5357293, NZ_CP042582_1_714560_713142, NZ_CP042582_1_716219_714801, NZ_CP042582_1_722173_720722, NZ_CP042582_1_957143_958567, NZ_CP042582_1_1991479_1992948, NZ_CP042582_1_2965782_2967065, NZ_CP042582_1_3361473_3360076, NZ_CP042582_1_4032050_4030602, NZ_CP042582_1_5118414_5119880, NZ_CP042582_1_722167_720719, NZ_CP042582_1_957101_958552, NZ_CP042582_1_2965602_2967047, NZ_CP042582_1_1991488_1992942, NZ_CP042582_1_5062143_5063585, NZ_CP042582_1_722218_720725, NZ_CP042582_1_2697268_2696261, NZ_CP042582_1_2965629_2967080, NZ_CP042582_1_4032008_4030599, NZ_CP042582_1_4664108_4662582, NZ_CP042582_1_5321901_5320552, NZ_CP042582_1_722155_720719, NZ_CP042582_1_1089414_1090832, NZ_CP042582_1_2425892_2427355, NZ_CP042582_1_4664084_4662636